Organism: Pseudonocardia sediminis. Proteins placed by automatic annotation (unreviewed entries).

Sub-pathway: 3,4-dihydroxybenzoate from 3-dehydroquinate
Step 2 of 2: 3-dehydroshikimate dehydratase (EC 4.2.1.118). Genes: EV383_3372 (A0A4Q7UWR6)
  3-dehydroshikimate = 3,4-dihydroxybenzoate + H2O [RHEA:24848]

Pathway: 3,4-dihydroxybenzoate biosynthesis (aromatic compound metabolism) in Pseudonocardia sediminis.
